Multi-process regulation > RAM (Regulation of Ace2 and Morphogenesis) signalling > scaffold component (MO25)
Medicago truncatula, MapMan bin assignment (PLAZA 5.0)

Identifier: 27.12.4
Parent bin: Multi-process regulation > RAM (Regulation of Ace2 and Morphogenesis) signalling

Genes assigned to this bin (6):
Medtr0003s0650 Medtr2g021040 Medtr2g026050 Medtr4g028570 Medtr4g028580 Medtr4g133600
